UMP biosynthesis via salvage pathway in Cellulosimicrobium funkei

Class: Pyrimidine metabolism. Proteins placed by automatic annotation (unreviewed entries).

Sub-pathway: UMP from uracil
Step 1 of 1: uracil phosphoribosyltransferase (EC 2.4.2.9). Genes: upp (SAMN05518682_1527, A0A1N6QFK6)
  UMP + diphosphate = 5-phospho-alpha-D-ribose 1-diphosphate + uracil [RHEA:13017]
